Protein modification > acetylation > NatA N-terminal acetylase complex > auxiliary component NAA15
Triticum aestivum, MapMan bin assignment (PLAZA 5.0)

Identifier: 18.2.1.2
Parent bin: Protein modification > acetylation > NatA N-terminal acetylase complex

Genes assigned to this bin (3):
- LOC123061505 (N-terminal acetyltransferase A complex auxiliary subunit NAA15)
- LOC123070131 (N-terminal acetyltransferase A complex auxiliary subunit NAA15)
- LOC123078575 (N-terminal acetyltransferase A complex auxiliary subunit NAA15)
